Organism: Oxylabes madagascariensis. Proteins placed by automatic annotation (unreviewed entries).

Member: phosphoenolpyruvate carboxykinase (GTP) (EC 4.1.1.32). Genes: Pck1 (OXYMAD_R00375, A0A7L2QUX3)
  oxaloacetate + GTP = phosphoenolpyruvate + GDP + CO2 [RHEA:10388]
  L-seryl-[protein] + GTP = O-phospho-L-seryl-[protein] + GDP + H(+) [RHEA:64020]
Member: glucose-6-phosphatase (EC 3.1.3.9). Genes: G6pc2 (OXYMAD_R04720, A0A7L2R0S3)
  D-glucose 6-phosphate + H2O = D-glucose + phosphate [RHEA:16689]
Member: triose-phosphate isomerase (EC 5.3.1.1); methylglyoxal synthase (EC 4.2.3.3). Genes: Tpi1 (OXYMAD_R00093, A0A7L2QJZ0)
  D-glyceraldehyde 3-phosphate = dihydroxyacetone phosphate [RHEA:18585]
  dihydroxyacetone phosphate = methylglyoxal + phosphate [RHEA:17937]

Pathway: gluconeogenesis (carbohydrate biosynthesis) in Oxylabes madagascariensis.
